MapMan bin: Cell cycle organisation > cell cycle control > cyclin-dependent regulation > cyclin-dependent protein kinase complex > catalytic component CDKC
Species: Hordeum vulgare
Database: MapMan bin assignment (PLAZA 5.0)
Identifier: 13.1.1.2.3
Parent bin: Cell cycle organisation > cell cycle control > cyclin-dependent regulation > cyclin-dependent protein kinase complex

Genes assigned to this bin (2):
- Horvu_MOREX_1H01G356800
- Horvu_MOREX_3H01G672400
